Malonyl-CoA biosynthesis in Novosphingobium aerophilum

Class: Lipid metabolism. Proteins placed by automatic annotation (unreviewed entries).

Sub-pathway: malonyl-CoA from acetyl-CoA
Step 1 of 1: biotin carboxylase (EC 6.3.4.14). Genes: accC (H7F49_03005, A0A7X1F5E8)
  N(6)-biotinyl-L-lysyl-[protein] + hydrogencarbonate + ATP = N(6)-carboxybiotinyl-L-lysyl-[protein] + ADP + phosphate + H(+) [RHEA:13501]
Step 1 of 1: acetyl-CoA carboxytransferase (EC 2.1.3.15). Genes: accA (H7F49_08285, A0A7X1F7J3), accD (H7F49_12415, A0A7X1KCV8)
  N(6)-carboxybiotinyl-L-lysyl-[protein] + acetyl-CoA = N(6)-biotinyl-L-lysyl-[protein] + malonyl-CoA [RHEA:54728]
